Porphyrin metabolism - Polynucleobacter paneuropaeus
KEGG pathway poh00860
Organism: Polynucleobacter paneuropaeus (Prokaryotes > Bacteria > Betaproteobacteria > Polynucleobacter)
The steps and any description are KEGG's general ones. This genome's genes are matched to them by orthology.
Class: Metabolism > Metabolism of cofactors and vitamins

Heme biosynthesis, plants and bacteria, glutamate => heme (module M00121, complete in this genome)
1) L-Glutamate => L-Glutamyl-tRNA(Glu). tRNA(Glu) + L-Glutamate + ATP <=> L-Glutamyl-tRNA(Glu) + Diphosphate + AMP (R05578, EC 6.1.1.17). Catalysed by glutamyl-tRNA synthetase: DPM16_04130.
2) L-Glutamyl-tRNA(Glu) => (S)-4-Amino-5-oxopentanoate. L-Glutamyl-tRNA(Glu) + NADPH + H+ <=> (S)-4-Amino-5-oxopentanoate + tRNA(Glu) + NADP+ (R04109, EC 1.2.1.70). Catalysed by glutamyl-tRNA reductase: DPM16_00745.
3) (S)-4-Amino-5-oxopentanoate => 5-Aminolevulinate. 5-Aminolevulinate <=> (S)-4-Amino-5-oxopentanoate (R02272, EC 5.4.3.8). Catalysed by glutamate-1-semialdehyde 2,1-aminomutase: hemL (DPM16_01280).
4) 5-Aminolevulinate => Porphobilinogen. 2 5-Aminolevulinate <=> Porphobilinogen + 2 H2O (R00036, EC 4.2.1.24). Catalysed by porphobilinogen synthase: DPM16_00450.
5) Porphobilinogen => Hydroxymethylbilane. 4 Porphobilinogen + H2O <=> Hydroxymethylbilane + 4 Ammonia (R00084, EC 2.5.1.61). Catalysed by hydroxymethylbilane synthase: DPM16_02425.
6) Hydroxymethylbilane => Uroporphyrinogen III. Hydroxymethylbilane <=> Uroporphyrinogen III + H2O (R03165, EC 4.2.1.75). Catalysed by uroporphyrinogen-III synthase: DPM16_02430.
7) Uroporphyrinogen III => Coproporphyrinogen III. Uroporphyrinogen III <=> Coproporphyrinogen III + 4 CO2 (R03197, EC 4.1.1.37). Catalysed by uroporphyrinogen decarboxylase: DPM16_00120.
8) Coproporphyrinogen III => Protoporphyrinogen IX. Coproporphyrinogen III + Oxygen <=> Protoporphyrinogen IX + 2 CO2 + 2 H2O (R03220, EC 1.3.3.3). Catalysed by coproporphyrinogen III oxidase: DPM16_02250.
9) Protoporphyrinogen IX => Protoporphyrin. Protoporphyrinogen IX + 3 Acceptor <=> Protoporphyrin + 3 Reduced acceptor (R12605, EC 1.3.99.-). Catalysed by protoporphyrinogen IX oxidase: DPM16_01265.
10) Protoporphyrin => Heme. Protoporphyrin + Fe2+ <=> Heme + 2 H+ (R00310, EC 4.98.1.1). Catalysed by protoporphyrin/coproporphyrin ferrochelatase: DPM16_06740.

Further reactions
  Uroporphyrinogen III => Precorrin 2. 2 S-Adenosyl-L-methionine + Uroporphyrinogen III <=> 2 S-Adenosyl-L-homocysteine + Precorrin 2 (R03194, EC 2.1.1.107). Catalysed by uroporphyrin-III C-methyltransferase: cobA (DPM16_01745).
  Sirohydrochlorin => Cobalt-sirohydrochlorin. Sirohydrochlorin + Cobalt ion <=> Cobalt-sirohydrochlorin + 2 H+ (R05807, EC 4.99.1.3). Catalysed by sirohydrochlorin cobaltochelatase: DPM16_01740.
  Cob(II)yrinate a,c diamide => Adenosyl cobyrinate a,c diamide. 2 ATP + 2 Cob(II)yrinate a,c diamide + [Reduced NADPH---hemoprotein reductase] <=> 2 Triphosphate + 2 Adenosyl cobyrinate a,c diamide + [Oxidized NADPH---hemoprotein reductase] (R12184, EC 2.5.1.17). Catalysed by cob(I)alamin adenosyltransferase: DPM16_06785.
  Adenosyl cobyrinate hexaamide => Adenosyl cobinamide. ATP + Adenosyl cobyrinate hexaamide + (R)-1-Aminopropan-2-ol <=> ADP + Orthophosphate + Adenosyl cobinamide (R07302, EC 6.3.1.10). Catalysed by adenosylcobinamide-phosphate synthase: DPM16_05995.
  Adenosyl cobyrinate hexaamide => Adenosyl cobinamide phosphate. Adenosyl cobyrinate hexaamide + D-1-Aminopropan-2-ol O-phosphate + ATP <=> Adenosyl cobinamide phosphate + ADP + Orthophosphate (R06529, EC 6.3.1.10). Catalysed by adenosylcobinamide-phosphate synthase: DPM16_05995.
  Coproporphyrin III => Fe-coproporphyrin III. Fe-coproporphyrin III + 2 H+ <=> Coproporphyrin III + Fe2+ (R11329, EC 4.99.1.9). Catalysed by protoporphyrin/coproporphyrin ferrochelatase: DPM16_06740.
  Cob(I)yrinate a,c diamide => Adenosyl cobyrinate a,c diamide. Cob(I)yrinate a,c diamide + ATP <=> Adenosyl cobyrinate a,c diamide + Triphosphate (R05220, EC 2.5.1.17). Catalysed by cob(I)alamin adenosyltransferase: DPM16_06785.
  Uroporphyrinogen I => Coproporphyrinogen I. Uroporphyrinogen I <=> Coproporphyrinogen I + 4 CO2 (R04972, EC 4.1.1.37). Catalysed by uroporphyrinogen decarboxylase: DPM16_00120.
  Heme => Heme O. Heme + H2O + trans,trans-Farnesyl diphosphate <=> Heme O + Diphosphate (R07411, EC 2.5.1.141). Catalysed by heme o synthase: DPM16_07455.
  Heme O => Heme A. Heme O + H2O + 2 Acceptor <=> Heme A + 2 Reduced acceptor (R07412, EC 1.17.99.9). Catalysed by heme a synthase: DPM16_07460.
  Cob(I)alamin => Cobamide coenzyme. ATP + Cob(I)alamin <=> Triphosphate + Cobamide coenzyme (R01492, EC 2.5.1.17). Catalysed by cob(I)alamin adenosyltransferase: DPM16_06785.
  Cobinamide => Adenosyl cobinamide. ATP + Cobinamide <=> Triphosphate + Adenosyl cobinamide (R07268, EC 2.5.1.17). Catalysed by cob(I)alamin adenosyltransferase: DPM16_06785.

Modules complete in this genome
  Heme biosynthesis, plants and bacteria, glutamate => heme (M00121)
